Hexose metabolism in Mucilaginibacter pallidiroseus

Class: Carbohydrate metabolism. Proteins placed by automatic annotation (unreviewed entries).

Member: aldose 1-epimerase (EC 5.1.3.3). Genes: FPZ43_16955 (A0A563U248), FPZ43_02930 (A0A563UK82)
  alpha-D-glucose = beta-D-glucose [RHEA:10264]
